MapMan bin: Protein homeostasis (part 2 of 2)
Species: Glycine max
Database: MapMan bin assignment (PLAZA 5.0)
Identifier: 19
Child terms with annotated genes: Protein homeostasis > protein quality control (224); Protein homeostasis > ubiquitin-proteasome system (1262); Protein homeostasis > autophagy (88); Protein homeostasis > proteolysis (746); Protein homeostasis > protein repair (4)

Protein homeostasis > ubiquitin-proteasome system, continued:
LOC100815566, LOC100815575, LOC100815599, LOC100815619, LOC100815626, LOC100815770, LOC100815778, LOC100815838, LOC100815856, LOC100815923, LOC100815928, LOC100815936, LOC100815982, LOC100816132, LOC100816136, LOC100816142, LOC100816161, LOC100816199, LOC100816200, LOC100816238, LOC100816423, LOC100816441, LOC100816457, LOC100816481, LOC100816519,
LOC100816564, LOC100816570, LOC100816664, LOC100816668, LOC100816722, LOC100816787, LOC100816791, LOC100816864, LOC100816935, LOC100816939, LOC100817016, LOC100817022, LOC100817070, LOC100817079, LOC100817206, LOC100817214, LOC100817264, LOC100817371, LOC100817492, LOC100817526, LOC100817542, LOC100817593, LOC100817612, LOC100817623, LOC100817628,
LOC100817678, LOC100817733, LOC100817751, LOC100817758, LOC100817810, LOC100817821, LOC100817871, LOC100817913, LOC100817941, LOC100817969, LOC100818009, LOC100818012, LOC100818135, LOC100818247, LOC100818273, LOC100818286, LOC100818306, LOC100818386, LOC100818439, LOC100818517, LOC100818686, LOC100818715, LOC100818740, LOC100818784, LOC100818909,
LOC100818920, LOC100818922, LOC100818928, LOC100818944, LOC100818972, LOC100819010, LOC100819012, LOC100819019, LOC100819051, LOC100819098, LOC100819154, LOC100819267, LOC100819341, LOC100819405, LOC100819514, LOC100819516, LOC100819526, LOC100819587, LOC100819593, LOC100819650, LOC100819651, LOC100819656, LOC100819694, LOC100819729, LOC100819760,
LOC100819784, LOC100819793, LOC100819819, LOC100819907, LOC100819977, LOC100820028, LOC100820036, LOC100820042, LOC100820141, LOC100820268, LOC100820271, LOC100820322, LOC100820353, LOC100820356, LOC100820379, LOC100820387, LOC100820409, LOC100820436, LOC100820440, LOC100820500, LOC100820568, LOC100820578, LOC100820594, LOC102659538, LOC102659945,
LOC102660020, LOC102660222, LOC102660592, LOC102662420, LOC102662435, LOC102662733, LOC102662843, LOC102663522, LOC102663590, LOC102663718, LOC102663838, LOC102664262, LOC102664265, LOC102664521, LOC102664566, LOC102665105, LOC102665230, LOC102665377, LOC102665541, LOC102665617, LOC102665712, LOC102665763, LOC102665920, LOC102666002, LOC102666003,
LOC102666016, LOC102666059, LOC102666879, LOC102666919, LOC102666966, LOC102667137, LOC102667227, LOC102667611, LOC102667753, LOC102667755, LOC102668873, LOC102668882, LOC102669359, LOC102669375, LOC102669490, LOC102669511, LOC102669851, LOC102670090, LOC102670327, LOC102670462, LOC106794135, LOC106794155, LOC106796555, LOC106796719, LOC106796723,
LOC106797043, LOC106797296, LOC106798883, LOC112997685, LOC113001909, LOC121172614, LOC121172634, LOC121172638, LOC121173056, LOC121173310, LOC121173311, LOC121173408, LOC121173709, LOC121173710, LOC121173711, LOC121173712, LOC121173954, LOC121174048, LOC121174173, LOC121175179, LOC547652, LOC547939, LOC548086, LOC732556, PAA1,
PAE1, PUB8, RFP1, RTRP2, RTRP3, RTRP4, RTRP5, SIZ1A, SIZ1B, SKIP16, SUBI-2, UBC4

Protein homeostasis > autophagy (88):
- ATG3A (autophagy-related protein 3a)
- ATG6 (beclin 1 protein)
- ATG7 (autophagy-related protein ATG7)
- ATG8C (autophagy-related protein 8c)
- ATG8d (autophagy-related protein 8d)
- ATG8i (autophagy-related protein 8i)
- Glyma.01G006600
- LOC100305892 (uncharacterized LOC100305892)
- LOC100499835 (autophagy-related protein 8f-like)
- LOC100500023 (uncharacterized LOC100500023)
- LOC100500165 (uncharacterized LOC100500165)
- LOC100527345 (UBQ superfamily protein)
- LOC100527530 (RecF/RecN/SMC N terminal domain-containing protein)
- LOC100527733 (uncharacterized LOC100527733)
- LOC100527905 (uncharacterized LOC100527905)
- LOC100776426 (uncharacterized LOC100776426)
- LOC100776558 (autophagy-related protein 18h)
- LOC100777000 (plant UBX domain-containing protein 8)
- LOC100777405 (autophagy-related protein 9)
- LOC100778254 (autophagy-related protein 13a)
- LOC100778336 (autophagy-related protein 16)
- LOC100778343 (autophagy-related protein 18f)
- LOC100778348 (phosphatidylinositol 3-kinase, nodule isoform-like)
- LOC100778543 (uncharacterized LOC100778543)
- LOC100778692 (protein JOKA2)
- LOC100779262 (serine/threonine-protein kinase ATG1a)
- LOC100779344 (autophagy-related protein 9)
- LOC100780532 (plant UBX domain-containing protein 7)
- LOC100781692 (autophagy-related protein 18a)
- LOC100781703 (autophagy-related protein 8f)
- LOC100782508 (serine/threonine-protein kinase ATG1a)
- LOC100784059 (plant UBX domain-containing protein 8)
- LOC100784393 (TNF receptor-associated factor homolog 1b)
- LOC100784596 (autophagy-related protein 18f)
- LOC100784677 (autophagy-related protein 8C)
- LOC100785780 (autophagy-related protein 18g)
- LOC100786914 (ubiquitin-like-conjugating enzyme ATG10)
- LOC100787427 (autophagy-related protein 18a)
- LOC100787752 (uncharacterized LOC100787752)
- LOC100789045 (autophagy protein 5-like)
- LOC100789255 (serine/threonine-protein kinase ATG1c)
- LOC100791596 (serine/threonine-protein kinase ATG1c)
- LOC100791837 (autophagy-related protein 18f)
- LOC100792344 (autophagy-related protein 18f)
- LOC100792447 (autophagy-related protein 11)
- LOC100793952 (uncharacterized LOC100793952)
- LOC100794018 (autophagy-related protein 11)
- LOC100794161 (UV radiation resistance-associated gene protein)
- LOC100794908 (autophagy-related protein 18b)
- LOC100795411 (plant UBX domain-containing protein 7)
- LOC100795740 (plant UBX domain-containing protein 13)
- LOC100798585 (autophagy-related protein 13b)
- LOC100798869 (uncharacterized LOC100798869)
- LOC100799509 (TNF receptor-associated factor homolog 1b)
- LOC100800215 (autophagy-related protein 18a)
- LOC100800943 (uncharacterized LOC100800943)
- LOC100802641 (autophagy-related protein 2)
- LOC100803672 (uncharacterized LOC100803672)
- LOC100805552 (autophagy-related protein 2)
- LOC100806054 (autophagy-related protein 16)
- LOC100807695 (autophagy-related protein 18a)
- LOC100808551 (ATG8-interacting protein 1)
- LOC100808589 (ubiquitin-like-conjugating enzyme ATG10)
- LOC100809288 (uncharacterized LOC100809288)
- LOC100809347 (autophagy-related protein 9)
- LOC100809664 (cysteine protease ATG4)
- LOC100810317 (cysteine protease ATG4)
- LOC100810535 (uncharacterized LOC100810535)
- LOC100811916 (autophagy-related protein 101-like)
- LOC100812721 (beclin-1-like protein)
- LOC100813297 (uncharacterized LOC100813297)
- LOC100814257 (autophagy-related protein 3)
- LOC100816395 (protein NBR1 homolog)
- LOC100816476 (autophagy-related protein 13b)
- LOC100817169 (autophagy-related protein 18c)
- LOC100817377 (autophagy-related protein 18c)
- LOC100818052 (TNF receptor-associated factor homolog 1b)
- LOC100818104 (autophagy-related protein 13a)
- LOC100818315 (autophagy-related protein 8f)
- LOC100818381 (autophagy-related protein 18g)
- LOC100818467 (serine/threonine-protein kinase VPS15)
- LOC100818620 (autophagy-related protein 8f-like)
- LOC100820160 (TNF receptor-associated factor homolog 1b)
- LOC100820465 (autophagy-related protein 18b)
- LOC112998147 (autophagy-related protein 18h)
- LOC547983 (phosphatidylinositol 3-kinase)
- LOC732567 (autophagy protein 5)
- LOC732654 (autophagy-related protein 9)

Protein homeostasis > proteolysis (746):
BBI, BBI-1, BBI-2, BBI-CII, BG7S-1, BG7S-2, CP3, CYSP1, CYSP2, CYSTATIN, D-II, FTSH9, GIP1, Glyma.01G037000, Glyma.02G028051, Glyma.02G028300, Glyma.02G028500, Glyma.02G100800, Glyma.02G264400, Glyma.03G117700, Glyma.03G167600, Glyma.04G248800, Glyma.05G058900, Glyma.05G085801, Glyma.05G109366,
Glyma.06G207100, Glyma.06G275100, Glyma.06G279900, Glyma.07G132800, Glyma.07G236650, Glyma.08G030800, Glyma.08G166700, Glyma.08G321500, Glyma.09G114100, Glyma.09G137200, Glyma.09G137350, Glyma.09G143300, Glyma.09G162600, Glyma.09G260400, Glyma.09G260500, Glyma.10G025600, Glyma.10G176766, Glyma.10G176832, Glyma.10G203900, Glyma.10G204001, Glyma.11G012900, Glyma.11G039951, Glyma.11G193800, Glyma.11G247133, Glyma.12G117400,
Glyma.12G130500, Glyma.12G130600, Glyma.12G131000, Glyma.12G131532, Glyma.12G179450, Glyma.12G211400, Glyma.13G075100, Glyma.13G075200, Glyma.13G086200, Glyma.13G200600, Glyma.13G208100, Glyma.14G030000, Glyma.14G107400, Glyma.14G141900, Glyma.14G168500, Glyma.14G180700, Glyma.15G047400, Glyma.15G076300, Glyma.15G092800, Glyma.15G225000, Glyma.16G102200, Glyma.16G140100, Glyma.17G079500, Glyma.17G130000, Glyma.18G037100,
Glyma.18G231700, Glyma.19G074800, Glyma.19G128025, Glyma.20G014900, Glyma.20G205900, KTI-1, KTI-2, KTI-3, KTI1, KTI3, L1, LOC100170694, LOC100170748, LOC100305352, LOC100305549, LOC100305553, LOC100305735, LOC100305754, LOC100305872, LOC100306117, LOC100306134, LOC100306165, LOC100306233, LOC100306242, LOC100306599,
LOC100306662, LOC100306670, LOC100306675, LOC100499797, LOC100499887, LOC100500067, LOC100500338, LOC100500511, LOC100500551, LOC100500579, LOC100500599, LOC100500630, LOC100500648, LOC100500675, LOC100527007, LOC100527176, LOC100527215, LOC100527288, LOC100527361, LOC100527742, LOC100527782, LOC100527844, LOC100527919, LOC100775287, LOC100775442,
LOC100775446, LOC100775476, LOC100775638, LOC100775772, LOC100775792, LOC100775874, LOC100775875, LOC100776104, LOC100776327, LOC100776460, LOC100776634, LOC100776647, LOC100776648, LOC100776699, LOC100776726, LOC100776801, LOC100776903, LOC100776957, LOC100777061, LOC100777131, LOC100777176, LOC100777195, LOC100777219, LOC100777248, LOC100777309,
LOC100777370, LOC100777471, LOC100777587, LOC100777596, LOC100777609, LOC100777708, LOC100777938, LOC100778103, LOC100778111, LOC100778241, LOC100778342, LOC100778492, LOC100778521, LOC100778609, LOC100778645, LOC100778679, LOC100778716, LOC100778784, LOC100778792, LOC100778961, LOC100779169, LOC100779298, LOC100779308, LOC100779317, LOC100779407,
LOC100779565, LOC100779619, LOC100779768, LOC100779778, LOC100779841, LOC100779846, LOC100779918, LOC100779927, LOC100779966, LOC100780029, LOC100780069, LOC100780206, LOC100780377, LOC100780711, LOC100780822, LOC100781037, LOC100781053, LOC100781173, LOC100781237, LOC100781249, LOC100781358, LOC100781379, LOC100781446, LOC100781449, LOC100781451,
LOC100781471, LOC100781503, LOC100781522, LOC100781698, LOC100781751, LOC100781790, LOC100781899, LOC100781906, LOC100781964, LOC100782021, LOC100782139, LOC100782143, LOC100782209, LOC100782377, LOC100782457, LOC100783026, LOC100783051, LOC100783096, LOC100783139, LOC100783194, LOC100783242, LOC100783304, LOC100783380, LOC100783577, LOC100783767,
LOC100783771, LOC100783825, LOC100783835, LOC100783864, LOC100783873, LOC100783877, LOC100783933, LOC100784113, LOC100784180, LOC100784181, LOC100784224, LOC100784318, LOC100784344, LOC100784435, LOC100784544, LOC100784561, LOC100784671, LOC100784849, LOC100784979, LOC100784989, LOC100784999, LOC100785022, LOC100785379, LOC100785391, LOC100785602,
LOC100785666, LOC100785827, LOC100785987, LOC100786069, LOC100786104, LOC100786432, LOC100786523, LOC100786582, LOC100786751, LOC100786944, LOC100787094, LOC100787154, LOC100787165, LOC100787184, LOC100787236, LOC100787248, LOC100787279, LOC100787358, LOC100787376, LOC100787486, LOC100787493, LOC100787619, LOC100787686, LOC100787745, LOC100787831,
LOC100787940, LOC100787973, LOC100788179, LOC100788182, LOC100788267, LOC100788399, LOC100788466, LOC100788554, LOC100788559, LOC100788601, LOC100788618, LOC100788622, LOC100788630, LOC100788818, LOC100788988, LOC100789004, LOC100789064, LOC100789077, LOC100789106, LOC100789152, LOC100789240, LOC100789292, LOC100789607, LOC100789630, LOC100789658,
LOC100789696, LOC100789759, LOC100789937, LOC100789968, LOC100789982, LOC100790006, LOC100790081, LOC100790140, LOC100790247, LOC100790287, LOC100790299, LOC100790394, LOC100790595, LOC100790610, LOC100790664, LOC100790688, LOC100790706, LOC100790895, LOC100790951, LOC100791010, LOC100791040, LOC100791135, LOC100791164, LOC100791245, LOC100791283,
LOC100791299, LOC100791444, LOC100791503, LOC100791511, LOC100791614, LOC100791675, LOC100791699, LOC100791826, LOC100791896, LOC100791997, LOC100792006, LOC100792044, LOC100792057, LOC100792305, LOC100792501, LOC100792645, LOC100792722, LOC100792836, LOC100792930, LOC100793064, LOC100793074, LOC100793160, LOC100793427, LOC100793518, LOC100793679,
LOC100793716, LOC100793747, LOC100793805, LOC100793808, LOC100793889, LOC100793990, LOC100794001, LOC100794023, LOC100794121, LOC100794135, LOC100794217, LOC100794269, LOC100794284, LOC100794310, LOC100794318, LOC100794322, LOC100794342, LOC100794557, LOC100794668, LOC100794709, LOC100794807, LOC100794972, LOC100795195, LOC100795228, LOC100795295,
LOC100795668, LOC100795803, LOC100795826, LOC100795950, LOC100796044, LOC100796053, LOC100796195, LOC100796255, LOC100796322, LOC100796332, LOC100796340, LOC100796435, LOC100796456, LOC100796498, LOC100796563, LOC100796569, LOC100796650, LOC100796744, LOC100796787, LOC100796813, LOC100796815, LOC100796818, LOC100797018, LOC100797040, LOC100797049,
LOC100797187, LOC100797264, LOC100797295, LOC100797328, LOC100797345, LOC100797366, LOC100797543, LOC100797547, LOC100797619, LOC100797737, LOC100797798, LOC100797842, LOC100797924, LOC100797999, LOC100798014, LOC100798064, LOC100798131, LOC100798151, LOC100798235, LOC100798239, LOC100798300, LOC100798355, LOC100798398, LOC100798596, LOC100798621,
LOC100798661, LOC100798795, LOC100798915, LOC100799127, LOC100799152, LOC100799161, LOC100799166, LOC100799247, LOC100799282, LOC100799288, LOC100799618, LOC100799654, LOC100799658, LOC100799676, LOC100799710, LOC100799746, LOC100799817, LOC100799900, LOC100799924, LOC100800002, LOC100800042, LOC100800076, LOC100800113, LOC100800174, LOC100800195,
LOC100800430, LOC100800550, LOC100800563, LOC100800576, LOC100800705, LOC100800786, LOC100800794, LOC100800823, LOC100800848, LOC100800879, LOC100800889, LOC100800900, LOC100801015, LOC100801104, LOC100801111, LOC100801165, LOC100801186, LOC100801327, LOC100801364, LOC100801598, LOC100801675, LOC100801752, LOC100801830, LOC100801866, LOC100801869,
LOC100801883, LOC100802277, LOC100802336, LOC100802340, LOC100802398, LOC100802465, LOC100802533, LOC100802616, LOC100802863, LOC100802878, LOC100802909, LOC100803089, LOC100803135, LOC100803218, LOC100803257, LOC100803335, LOC100803548, LOC100803587, LOC100803640, LOC100803704, LOC100803751, LOC100803824, LOC100803915, LOC100803955, LOC100804005,
LOC100804015, LOC100804035, LOC100804040, LOC100804123, LOC100804140, LOC100804147, LOC100804268, LOC100804405, LOC100804768, LOC100804815, LOC100804847, LOC100804856, LOC100804985, LOC100805028, LOC100805130, LOC100805179, LOC100805186, LOC100805217, LOC100805227, LOC100805306, LOC100805315, LOC100805340, LOC100805425, LOC100805596, LOC100805619,
LOC100805699, LOC100805702, LOC100805716, LOC100805722, LOC100805730, LOC100805745, LOC100805845, LOC100805846, LOC100805858, LOC100805927, LOC100806072, LOC100806118, LOC100806180, LOC100806197, LOC100806258, LOC100806271, LOC100806332, LOC100806381, LOC100806468, LOC100806486, LOC100806581, LOC100806624, LOC100806656, LOC100806719, LOC100806957,
LOC100806968, LOC100807010, LOC100807188, LOC100807221, LOC100807362, LOC100807398, LOC100807408, LOC100807680, LOC100807718, LOC100807749, LOC100807772, LOC100807884, LOC100807887, LOC100807911, LOC100807934, LOC100807946, LOC100808163, LOC100808171, LOC100808230, LOC100808286, LOC100808349, LOC100808350, LOC100808412, LOC100808467, LOC100808488,
LOC100808511, LOC100808552, LOC100808799, LOC100809052, LOC100809144, LOC100809231, LOC100809235, LOC100809265, LOC100809340, LOC100809366, LOC100809485, LOC100809550, LOC100809561, LOC100809623, LOC100809706, LOC100809815, LOC100809885, LOC100809988, LOC100810006, LOC100810042, LOC100810049, LOC100810431, LOC100810474, LOC100810582, LOC100810627,
LOC100810687, LOC100810876, LOC100810927, LOC100810979, LOC100811009, LOC100811209, LOC100811294, LOC100811437, LOC100811632, LOC100811731, LOC100811751, LOC100812000, LOC100812061, LOC100812198, LOC100812268, LOC100812280, LOC100812524, LOC100812714, LOC100812716, LOC100812815, LOC100812865, LOC100813163, LOC100813247, LOC100813345, LOC100813586,
LOC100813686, LOC100813779, LOC100813842, LOC100813916, LOC100814065, LOC100814084, LOC100814090, LOC100814140, LOC100814187, LOC100814261, LOC100814319, LOC100814439, LOC100814440, LOC100814607, LOC100814747, LOC100814794, LOC100814809, LOC100814891, LOC100815141, LOC100815212, LOC100815413, LOC100815516, LOC100815522, LOC100815723, LOC100815930,
LOC100815980, LOC100815993, LOC100816191, LOC100816307, LOC100816354, LOC100816428, LOC100816495, LOC100816527, LOC100816530, LOC100816790, LOC100816924, LOC100817009, LOC100817187, LOC100817311, LOC100817340, LOC100817485, LOC100817537, LOC100817581, LOC100817873, LOC100817929, LOC100818038, LOC100818203, LOC100818258, LOC100818360, LOC100818365,
LOC100818418, LOC100818540, LOC100818733, LOC100818868, LOC100818954, LOC100818983, LOC100819037, LOC100819148, LOC100819172, LOC100819188, LOC100819288, LOC100819443, LOC100819529, LOC100819698, LOC100819700, LOC100819708, LOC100819973, LOC100820008, LOC100820140, LOC100820194, LOC100820198, LOC100820394, LOC100820468, LOC100820473, LOC102659388,
LOC102659874, LOC102661592, LOC102663191, LOC102663282, LOC102663370, LOC102663535, LOC102663677, LOC102663765, LOC102664130, LOC102664257, LOC102666929, LOC102667884, LOC102668643, LOC106799740, LOC112577497, LOC112997693, LOC112998760, LOC113000697, LOC113001896, LOC121172618, LOC121172623, LOC121172631, LOC121172639, LOC121174759, LOC121174902,
LOC547512, LOC547526, LOC547734, LOC547818, LOC547874, LOC547893, LOC547943, LOC547993, MMP2, N2, PM40, R1, SLTI114, SMEP1, SOYAP1, SOYAP2, SSTP-1, SSTP-2, SUB1, VPE, VPE2

Protein homeostasis > protein repair (4):
Glyma.06G175300 Glyma.17G125800 LOC100810913 LOC100527082
